Transport in unclassified Veillonellaceae (metagenomic species pangenome msp_1065)
Subsystem of Gut microbiome atlas model msp_1065, a genome-scale metabolic model of unclassified Veillonellaceae (metagenomic species pangenome msp_1065). It holds 155 reactions.
The model file names no subsystems; reactions are grouped by the subsystem or pathway that their identifiers have in BiGG, VMH, KEGG or MetaCyc, so a group may be only a fragment of its pathway.

1. t_Cl
   Cl- [boundary] <-> Cl- [cytosol]

2. t_Sulfate
   Sulfate [boundary] <-> Sulfate [cytosol]

3. t_Cu2+
   Cu2+ [boundary] <-> Cu2+ [cytosol]

4. t_Mg
   Mg [boundary] <-> Mg [cytosol]

5. t_Ca2+
   Ca2+ [boundary] <-> Ca2+ [cytosol]

6. t_NH3
   NH3 [boundary] <-> NH3 [cytosol]

7. t_H2O
   H2O [boundary] <-> H2O [cytosol]

8. t_Biomass
   Biomass [boundary] <-> Biomass [cytosol]

9. t_Butyrate
   Butyrate [boundary] <-> Butyrate [cytosol]

10. t_D-Lactate
   D-Lactate [boundary] <-> D-Lactate [cytosol]

11. t_Ethanol
   Ethanol [boundary] <-> Ethanol [cytosol]

12. t_Formate
   Formate [boundary] <-> Formate [cytosol]

13. t_H2
   H2 [boundary] <-> H2 [cytosol]

14. t_L-Lactate
   L-Lactate [boundary] <-> L-Lactate [cytosol]

15. t_Nitrite
   Nitrite [boundary] <-> Nitrite [cytosol]

16. t_Phosphate
   Phosphate [boundary] <-> Phosphate [cytosol]

17. t_Propionate
   Propionate [boundary] <-> Propionate [cytosol]

18. t_O2
   O2 [boundary] <-> O2 [cytosol]

19. t_D-Glucose
   D-Glucose [boundary] <-> D-Glucose [cytosol]

20. t_CO2
   CO2 [boundary] <-> CO2 [cytosol]

21. t_Acetate
   Acetate [boundary] <-> Acetate [cytosol]

22. t_Succinate
   Succinate [boundary] <-> Succinate [cytosol]

23. t_(S,S)-2,3-Butanediol
   (S,S)-2,3-Butanediol [boundary] <-> (S,S)-2,3-Butanediol [cytosol]

24. t_H2S
   H2S [boundary] <-> H2S [cytosol]

25. t_Fe2
   Fe2+ [boundary] <-> Fe2+ [cytosol]

26. t_fe3
   fe3 [boundary] <-> fe3 [cytosol]

27. t_Acetaldehyde
   Acetaldehyde [boundary] <-> Acetaldehyde [cytosol]

28. t_Adenosine
   Adenosine [boundary] <-> Adenosine [cytosol]

29. t_Allantoin
   Allantoin [boundary] <-> Allantoin [cytosol]

30. t_AMP
   AMP [boundary] <-> AMP [cytosol]

31. t_BIOT
   BIOT [boundary] <-> BIOT [cytosol]

32. t_Choline
   Choline [boundary] <-> Choline [cytosol]

33. t_Cytidine
   Cytidine [boundary] <-> Cytidine [cytosol]

34. t_Cytosine
   Cytosine [boundary] <-> Cytosine [cytosol]

35. t_DAlanine
   D-Alanine [boundary] <-> D-Alanine [cytosol]

36. t_Deoxyadenosine
   Deoxyadenosine [boundary] <-> Deoxyadenosine [cytosol]

37. t_Deoxycytidine
   Deoxycytidine [boundary] <-> Deoxycytidine [cytosol]

38. t_Deoxyguanosine
   Deoxyguanosine [boundary] <-> Deoxyguanosine [cytosol]

39. t_Deoxyinosine
   Deoxyinosine [boundary] <-> Deoxyinosine [cytosol]

40. t_Deoxyuridine
   Deoxyuridine [boundary] <-> Deoxyuridine [cytosol]

41. t_DRibose
   D-Ribose [boundary] <-> D-Ribose [cytosol]

42. t_DSerine
   D-Serine [boundary] <-> D-Serine [cytosol]

43. t_Glycerol
   Glycerol [boundary] <-> Glycerol [cytosol]

44. t_GSH
   GSH [boundary] <-> GSH [cytosol]

45. t_Guanine
   Guanine [boundary] <-> Guanine [cytosol]

46. t_H2S2O3
   H2S2O3 [boundary] <-> H2S2O3 [cytosol]

47. t_Heme
   Heme [boundary] <-> Heme [cytosol]

48. t_Homocysteine
   Homocysteine [boundary] <-> Homocysteine [cytosol]

49. t_HYXN
   HYXN [boundary] <-> HYXN [cytosol]

50. t_Inosine
   Inosine [boundary] <-> Inosine [cytosol]

51. t_LACT
   LACT [boundary] <-> LACT [cytosol]

52. t_LAlanine
   L-Alanine [boundary] <-> L-Alanine [cytosol]

53. t_LArabinose
   L-Arabinose [boundary] <-> L-Arabinose [cytosol]

54. t_LArginine
   L-Arginine [boundary] <-> L-Arginine [cytosol]

55. t_LAsparagine
   L-Asparagine [boundary] <-> L-Asparagine [cytosol]

56. t_LAspartate
   L-Aspartate [boundary] <-> L-Aspartate [cytosol]

57. t_LCysteine
   L-Cysteine [boundary] <-> L-Cysteine [cytosol]

58. t_LGlutamate
   L-Glutamate [boundary] <-> L-Glutamate [cytosol]

59. t_LGlutamine
   L-Glutamine [boundary] <-> L-Glutamine [cytosol]

60. t_LHistidine
   L-Histidine [boundary] <-> L-Histidine [cytosol]

61. t_LInositol
   L-Inositol [boundary] <-> L-Inositol [cytosol]

62. t_LIsoleucine
   L-Isoleucine [boundary] <-> L-Isoleucine [cytosol]

63. t_LLeucine
   L-Leucine [boundary] <-> L-Leucine [cytosol]

64. t_LLysine
   L-Lysine [boundary] <-> L-Lysine [cytosol]

65. t_LMethionine
   L-Methionine [boundary] <-> L-Methionine [cytosol]

66. t_LPhenylalanine
   L-Phenylalanine [boundary] <-> L-Phenylalanine [cytosol]

67. t_LThreonine
   L-Threonine [boundary] <-> L-Threonine [cytosol]

68. t_LTryptophan
   L-Tryptophan [boundary] <-> L-Tryptophan [cytosol]

69. t_LTyrosine
   L-Tyrosine [boundary] <-> L-Tyrosine [cytosol]

70. t_LValine
   L-Valine [boundary] <-> L-Valine [cytosol]

71. t_Maltose
   Maltose [boundary] <-> Maltose [cytosol]

72. t_Niacin
   Niacin [boundary] <-> Niacin [cytosol]

73. t_Ornithine
   Ornithine [boundary] <-> Ornithine [cytosol]

74. t_PPi
   PPi [boundary] <-> PPi [cytosol]

75. t_Pyridoxol
   Pyridoxol [boundary] <-> Pyridoxol [cytosol]

76. t_XAN
   XAN [boundary] <-> XAN [cytosol]

77. t_5Deoxyadenosine
   5'-Deoxyadenosine [boundary] <-> 5'-Deoxyadenosine [cytosol]

78. t_Acetoacetate
   Acetoacetate [boundary] <-> Acetoacetate [cytosol]

79. t_BET
   BET [boundary] <-> BET [cytosol]

80. t_Calomide
   Calomide [boundary] <-> Calomide [cytosol]

81. t_Cbl
   Cbl [boundary] <-> Cbl [cytosol]

82. t_CysGly
   Cys-Gly [boundary] <-> Cys-Gly [cytosol]

83. t_Glycine
   Glycine [boundary] <-> Glycine [cytosol]

84. t_Glycolaldehyde
   Glycolaldehyde [boundary] <-> Glycolaldehyde [cytosol]

85. t_LProline
   L-Proline [boundary] <-> L-Proline [cytosol]

86. t_Methanol
   Methanol [boundary] <-> Methanol [cytosol]

87. t_NAcetylDglucosamine
   N-Acetyl-D-glucosamine [boundary] <-> N-Acetyl-D-glucosamine [cytosol]

88. t_PM
   PM [boundary] <-> PM [cytosol]

89. t_Putrescine
   Putrescine [boundary] <-> Putrescine [cytosol]

90. t_Pyridoxal
   Pyridoxal [boundary] <-> Pyridoxal [cytosol]

91. t_Riboflavin
   Riboflavin [boundary] <-> Riboflavin [cytosol]

92. t_Spermidine
   Spermidine [boundary] <-> Spermidine [cytosol]

93. t_Sucrose
   Sucrose [boundary] <-> Sucrose [cytosol]

94. t_Taurine
   Taurine [boundary] <-> Taurine [cytosol]

95. t_Thiamin
   Thiamin [boundary] <-> Thiamin [cytosol]

96. t_Thymidine
   Thymidine [boundary] <-> Thymidine [cytosol]

97. t_Thyminose
   Thyminose [boundary] <-> Thyminose [cytosol]

98. t_Uracil
   Uracil [boundary] <-> Uracil [cytosol]

99. t_Uridine
   Uridine [boundary] <-> Uridine [cytosol]

100. t_Mn2+
   Mn2+ [boundary] <-> Mn2+ [cytosol]

101. t_Formaldehyde
   Formaldehyde [boundary] <-> Formaldehyde [cytosol]

102. t_Fumarate
   Fumarate [boundary] <-> Fumarate [cytosol]

103. t_Oxidized glutathione
   Oxidized glutathione [boundary] <-> Oxidized glutathione [cytosol]

104. t_Adenine
   Adenine [boundary] <-> Adenine [cytosol]

105. t_Nicotinamide
   Nicotinamide [boundary] <-> Nicotinamide [cytosol]

106. t_Co2+
   Co2+ [boundary] <-> Co2+ [cytosol]

107. t_D-Glutamate
   D-Glutamate [boundary] <-> D-Glutamate [cytosol]

108. t_Nitrate
   Nitrate [boundary] <-> Nitrate [cytosol]

109. t_Chorismate
   Chorismate [boundary] <-> Chorismate [cytosol]

110. t_Folate
   Folate [boundary] <-> Folate [cytosol]

111. t_N-Acetyl-D-mannosamine
   N-Acetyl-D-mannosamine [boundary] <-> N-Acetyl-D-mannosamine [cytosol]

112. t_Siroheme
   Siroheme [boundary] <-> Siroheme [cytosol]

113. t_Pimelate
   Pimelate [boundary] <-> Pimelate [cytosol]

114. t_Menaquinone 7
   Menaquinone 7 [boundary] <-> Menaquinone 7 [cytosol]

115. NADH dehydrogenase (menaquinone-7 & 4 protons), EC 1.6.5.3
   NADH [cytosol] + 5 H+ [cytosol] + Menaquinone 7 [cytosol] -> NAD [cytosol] + mql7 [cytosol] + 4 H+ [extracellularC]

116. NADH dehydrogenase (Menaquinone 7 & 2 protons)
   NADH [cytosol] + 3 H+ [cytosol] + Menaquinone 7 [cytosol] -> NAD [cytosol] + mql7 [cytosol] + 2 H+ [extracellularC]

117. t_2-Demethylmenaquinone 8
   2-Demethylmenaquinone 8 [boundary] <-> 2-Demethylmenaquinone 8 [cytosol]

118. NADH dehydrogenase (demethylmenaquinone-8 & 3 protons) (periplasm), EC 1.6.5.3
   NADH [cytosol] + 2-Demethylmenaquinone 8 [cytosol] + H+ [extracellularC] -> NAD [cytosol] + 2-Demethylmenaquinol 8 [cytosol]

119. NADH dehydrogenase (demethylmenaquinone-8 & 2.8 protons), EC 1.6.5.3
   NADH [cytosol] + 3.8 H+ [cytosol] + 2-Demethylmenaquinone 8 [cytosol] -> NAD [cytosol] + 2-Demethylmenaquinol 8 [cytosol] + 2.8 H+ [extracellularC]

120. t_Menaquinone 8
   Menaquinone 8 [boundary] <-> Menaquinone 8 [cytosol]

121. NADH dehydrogenase (menaquinone-8 & 3 protons) (periplasm), EC 1.6.5.3
   NADH [cytosol] + 4 H+ [cytosol] + Menaquinone 8 [cytosol] -> NAD [cytosol] + Menaquinol 8 [cytosol] + 3 H+ [extracellularC]

122. NADH dehydrogenase (menaquinone-8 & 2 protons), EC 1.6.5.3
   NADH [cytosol] + 3 H+ [cytosol] + Menaquinone 8 [cytosol] -> NAD [cytosol] + Menaquinol 8 [cytosol] + 2 H+ [extracellularC]

123. t_Ubiquinone-8
   Ubiquinone-8 [boundary] <-> Ubiquinone-8 [cytosol]

124. t_2-Oxobutyrate
   2-Oxobutyrate [boundary] <-> 2-Oxobutyrate [cytosol]

125. t_ABEE
   ABEE [boundary] <-> ABEE [cytosol]

126. t_Glycerol-3-phosphate
   Glycerol-3-phosphate [boundary] <-> Glycerol-3-phosphate [cytosol]

127. t_H+
   H+ [boundary] <-> H+ [cytosol]

128. t_indol
   indol [boundary] <-> indol [cytosol]

129. t_Nicotinamide ribonucleotide
   Nicotinamide ribonucleotide [boundary] <-> Nicotinamide ribonucleotide [cytosol]

130. t_PAN
   PAN [boundary] <-> PAN [cytosol]

131. t_Pyridoxal phosphate
   Pyridoxal phosphate [boundary] <-> Pyridoxal phosphate [cytosol]

132. t_Zn2+
   Zn2+ [boundary] <-> Zn2+ [cytosol]

133. t_1,2-Diacyl-sn-glycerol dioctadecanoyl
   1,2-Diacyl-sn-glycerol dioctadecanoyl [boundary] <-> 1,2-Diacyl-sn-glycerol dioctadecanoyl [cytosol]

134. t_meso-2,6-Diaminopimelate
   meso-2,6-Diaminopimelate [boundary] <-> meso-2,6-Diaminopimelate [cytosol]

135. t_L-Serine
   L-Serine [boundary] <-> L-Serine [cytosol]

136. t_D-Fructose
   D-Fructose [boundary] <-> D-Fructose [cytosol]

137. t_D-Mannose
   D-Mannose [boundary] <-> D-Mannose [cytosol]

138. t_Oxalate
   Oxalate [boundary] <-> Oxalate [cytosol]

139. t_beta D-Galactose
   beta D-Galactose [boundary] <-> beta D-Galactose [cytosol]

140. t_L-Fucose
   L-Fucose [boundary] <-> L-Fucose [cytosol]

141. t_Arabinan
   Arabinan [boundary] <-> Arabinan [cytosol]

142. t_Starch
   Starch [boundary] <-> Starch [cytosol]

143. t_octanoate
   octanoate [boundary] <-> octanoate [cytosol]

144. t_Melibiose
   Melibiose [boundary] <-> Melibiose [cytosol]

145. t_Amylose
   Amylose [boundary] <-> Amylose [cytosol]

146. t_Raffinose_Melitose
   Melitose [boundary] <-> Melitose [cytosol]

147. t_Isovaleric_acid
   Isovaleric acid [boundary] <-> Isovaleric acid [cytosol]

148. t_H2O2
   H2O2 [boundary] <-> H2O2 [cytosol]

149. t_Nitric_oxide
   NO [boundary] <-> NO [cytosol]

150. NADH dehydrogenase (ubiquinone-8 & 3 protons) (periplasm), EC 1.6.5.3
   NADH [cytosol] + 4 H+ [cytosol] + Ubiquinone-8 [cytosol] -> NAD [cytosol] + Ubiquinol-8 [cytosol] + 3 H+ [extracellularC]

151. NADH:ubiquinone oxidoreductase, EC 1.6.5.3, 1.6.99.3
   QH2 [cytosol] -> Q [cytosol] + 2 H+ [extracellularC]

152. NADH dehydrogenase (ubiquinone-8 & 4 protons), EC 1.6.5.3
   NADH [cytosol] + 5 H+ [cytosol] + Ubiquinone-8 [cytosol] -> NAD [cytosol] + Ubiquinol-8 [cytosol] + 4 H+ [extracellularC]

153. NADH dehydrogenase (methylmenaquinone-7 & 4 protons), EC 1.6.5.3
   NADH [cytosol] + 5 H+ [cytosol] + methylmenaquinone 7 [cytosol] -> NAD [cytosol] + methymenaquinol 7 [cytosol] + 4 H+ [extracellularC]

154. NADH dehydrogenase (ubiquinone-8 & 3.5 protons), EC 1.6.5.3
   NADH [cytosol] + 4.5 H+ [cytosol] + Ubiquinone-8 [cytosol] -> NAD [cytosol] + Ubiquinol-8 [cytosol] + 3.5 H+ [extracellularC]

155. t_Sulfite
   Sulfite [boundary] <-> Sulfite [cytosol]